CDP-diacylglycerol biosynthesis in Caldimonas caldifontis

Class: Phospholipid metabolism. Proteins placed by automatic annotation (unreviewed entries).

Sub-pathway: CDP-diacylglycerol from sn-glycerol 3-phosphate
Step 3 of 3: phosphatidate cytidylyltransferase (EC 2.7.7.41). Genes: C1704_01865 (A0A2S5SYB3)
  a 1,2-diacyl-sn-glycero-3-phosphate + CTP + H(+) = a CDP-1,2-diacyl-sn-glycerol + diphosphate [RHEA:16229]
